L-lysine degradation via saccharopine pathway in Paenisporosarcina antarctica

Class: Amino-acid degradation. Proteins placed by automatic annotation (unreviewed entries).

Sub-pathway: glutaryl-CoA from L-lysine
Step 6 of 6: dihydrolipoyllysine-residue succinyltransferase (EC 2.3.1.61). Genes: odhB (E2636_08475, A0A4P6ZXY8)
  N(6)-[(R)-dihydrolipoyl]-L-lysyl-[protein] + succinyl-CoA = N(6)-[(R)-S(8)-succinyldihydrolipoyl]-L-lysyl-[protein] + CoA [RHEA:15213]
